DUMP biosynthesis in Apteryx owenii

Class: Pyrimidine metabolism. Proteins placed by automatic annotation (unreviewed entries).

Sub-pathway: dUMP from dCTP (dUTP route)
Step 2 of 2: dUTP diphosphatase (EC 3.6.1.23). Genes: ENSAOWG00000004511.1 (A0A8B9S4Q2)
  dUTP + H2O = dUMP + diphosphate + H(+) [RHEA:10248]

Not placed at a step:
Other members. Genes: ENSAOWG00000008464.1 (A0A8B9PL11)
